MapMan bin: Solute transport > primary active transport > ABC superfamily > ABC1 family > subfamily ABCD transporter
Species: Oryza sativa ssp. indica
Database: MapMan bin assignment (PLAZA 5.0)
Identifier: 24.1.3.1.3
Parent bin: Solute transport > primary active transport > ABC superfamily > ABC1 family

Genes assigned to this bin (3):
- OsR498G0100427600.01
- OsR498G0102756700.01
- OsR498G0509577000.01
